Chorismate biosynthesis in Ellagibacter isourolithinifaciens

Class: Metabolic intermediate biosynthesis. Proteins placed by automatic annotation (unreviewed entries).

Sub-pathway: chorismate from D-erythrose 4-phosphate and phosphoenolpyruvate
Step 2 of 7: 3-dehydroquinate synthase (EC 4.2.3.4). Genes: aroB (F8C90_09190, A0A6N6NJX5)
  7-phospho-2-dehydro-3-deoxy-D-arabino-heptonate = 3-dehydroquinate + phosphate [RHEA:21968]
Step 3 of 7: 3-dehydroquinate dehydratase (EC 4.2.1.10). Genes: aroQ (F8C90_09185, A0A6N6NLU3)
  3-dehydroquinate = 3-dehydroshikimate + H2O [RHEA:21096]
Step 5 of 7: shikimate kinase (EC 2.7.1.71). Genes: aroK (F8C90_10245, A0A6N6NJF9), aroK (F8C90_09195, A0A6N6NPX4)
  shikimate + ATP = 3-phosphoshikimate + ADP + H(+) [RHEA:13121]
Step 6 of 7: 3-phosphoshikimate 1-carboxyvinyltransferase (EC 2.5.1.19). Genes: aroA (F8C90_04935, A0A6N6NLQ5)
  3-phosphoshikimate + phosphoenolpyruvate = 5-O-(1-carboxyvinyl)-3-phosphoshikimate + phosphate [RHEA:21256]
Step 7 of 7: chorismate synthase (EC 4.2.3.5). Genes: aroC (F8C90_09200, A0A6N6NLI6)
  5-O-(1-carboxyvinyl)-3-phosphoshikimate = chorismate + phosphate [RHEA:21020]
